GDP-L-fucose biosynthesis via de novo pathway in Neolamprologus brichardi

Class: Nucleotide-sugar biosynthesis. Proteins placed by automatic annotation (unreviewed entries).

Sub-pathway: GDP-L-fucose from GDP-alpha-D-mannose
Step 1 of 2: GDP-mannose 4,6-dehydratase (EC 4.2.1.47). Genes: ENSNBRG00000022664.1 (A0A3Q4IE66)
  GDP-alpha-D-mannose = GDP-4-dehydro-alpha-D-rhamnose + H2O [RHEA:23820]
